# Lysine biosynthesis - Oceaniradius stylonematis
KEGG pathway ost00300
Organism: Oceaniradius stylonematis (Prokaryotes > Bacteria > Alphaproteobacteria > Oceaniradius)
Genes are placed on KEGG's reference pathway by orthology. The organism may not use every step.
Class: Metabolism > Amino acid metabolism

Lysine biosynthesis, succinyl-DAP pathway, aspartate => lysine (module M00016, complete in this genome):
Step 1: L-Aspartate => 4-Phospho-L-aspartate. ATP + L-Aspartate <=> ADP + 4-Phospho-L-aspartate (R00480, EC 2.7.2.4). Catalysed by aspartate kinase: ABWH87_15650.
Step 2: 4-Phospho-L-aspartate => L-Aspartate 4-semialdehyde. L-Aspartate 4-semialdehyde + Orthophosphate + NADP+ <=> 4-Phospho-L-aspartate + NADPH + H+ (R02291, EC 1.2.1.11). Catalysed by aspartate-semialdehyde dehydrogenase: ABWH87_17370.
Step 3: L-Aspartate 4-semialdehyde => (2S,4S)-4-Hydroxy-2,3,4,5-tetrahydrodipicolinate. L-Aspartate 4-semialdehyde + Pyruvate <=> (2S,4S)-4-Hydroxy-2,3,4,5-tetrahydrodipicolinate + H2O (R10147, EC 4.3.3.7). Catalysed by 4-hydroxy-tetrahydrodipicolinate synthase: dapA (ABWH87_04780).
Step 4: (2S,4S)-4-Hydroxy-2,3,4,5-tetrahydrodipicolinate => 2,3,4,5-Tetrahydrodipicolinate. 2,3,4,5-Tetrahydrodipicolinate + NAD+ + H2O <=> (2S,4S)-4-Hydroxy-2,3,4,5-tetrahydrodipicolinate + NADH + H+ (R04198, EC 1.17.1.8). Catalysed by 4-hydroxy-tetrahydrodipicolinate reductase: dapB (ABWH87_18040). Alternatively: 2,3,4,5-Tetrahydrodipicolinate + NADP+ + H2O <=> (2S,4S)-4-Hydroxy-2,3,4,5-tetrahydrodipicolinate + NADPH + H+ (R04199, EC 1.17.1.8). Catalysed by 4-hydroxy-tetrahydrodipicolinate reductase: dapB.
Step 5: 2,3,4,5-Tetrahydrodipicolinate => N-Succinyl-2-L-amino-6-oxoheptanedioate. Succinyl-CoA + 2,3,4,5-Tetrahydrodipicolinate + H2O <=> CoA + N-Succinyl-2-L-amino-6-oxoheptanedioate (R04365, EC 2.3.1.117). Catalysed by 2,3,4,5-tetrahydropyridine-2,6-dicarboxylate N-succinyltransferase: dapD (ABWH87_02500).
Step 6: N-Succinyl-2-L-amino-6-oxoheptanedioate <=> N-Succinyl-LL-2,6-diaminoheptanedioate. N-Succinyl-LL-2,6-diaminoheptanedioate + 2-Oxoglutarate <=> N-Succinyl-2-L-amino-6-oxoheptanedioate + L-Glutamate (R04475, EC 2.6.1.17). Catalysed by acetylornithine/N-succinyldiaminopimelate aminotransferase: ABWH87_00290.
Step 7: N-Succinyl-LL-2,6-diaminoheptanedioate => LL-2,6-Diaminoheptanedioate. N-Succinyl-LL-2,6-diaminoheptanedioate + H2O <=> Succinate + LL-2,6-Diaminoheptanedioate (R02734, EC 3.5.1.18). Catalysed by succinyl-diaminopimelate desuccinylase: dapE (ABWH87_02475), ABWH87_11395.
Step 8: LL-2,6-Diaminoheptanedioate <=> meso-2,6-Diaminoheptanedioate (R02735, EC 5.1.1.7). Catalysed by diaminopimelate epimerase: dapF (ABWH87_15970).
Step 9: meso-2,6-Diaminoheptanedioate => L-Lysine. meso-2,6-Diaminoheptanedioate <=> L-Lysine + CO2 (R00451, EC 4.1.1.20). Catalysed by diaminopimelate decarboxylase: lysA (ABWH87_15785).

Further reactions:
- meso-2,6-Diaminoheptanedioate => UDP-N-acetylmuramoyl-L-alanyl-gamma-D-glutamyl-meso-2,6-diaminopimelate. ATP + UDP-N-acetylmuramoyl-L-alanyl-D-glutamate + meso-2,6-Diaminoheptanedioate <=> ADP + Orthophosphate + UDP-N-acetylmuramoyl-L-alanyl-gamma-D-glutamyl-meso-2,6-diaminopimelate (R02788, EC 6.3.2.13). Catalysed by UDP-N-acetylmuramoyl-L-alanyl-D-glutamate--2,6-diaminopimelate ligase: ABWH87_12265.
- UDP-N-acetylmuramoyl-L-alanyl-gamma-D-glutamyl-meso-2,6-diaminopimelate => UDP-N-acetylmuramoyl-L-alanyl-D-glutamyl-6-carboxy-L-lysyl-D-alanyl-D-alanine. ATP + UDP-N-acetylmuramoyl-L-alanyl-gamma-D-glutamyl-meso-2,6-diaminopimelate + D-Alanyl-D-alanine <=> ADP + Orthophosphate + UDP-N-acetylmuramoyl-L-alanyl-D-glutamyl-6-carboxy-L-lysyl-D-alanyl-D-alanine (R04617, EC 6.3.2.10). Catalysed by UDP-N-acetylmuramoyl-tripeptide--D-alanyl-D-alanine ligase: ABWH87_12260.
- L-Homoserine <=> L-Aspartate 4-semialdehyde. L-Homoserine + NAD+ <=> L-Aspartate 4-semialdehyde + NADH + H+ (R01773, EC 1.1.1.3). Catalysed by homoserine dehydrogenase: ABWH87_08365.
- L-Homoserine <=> L-Aspartate 4-semialdehyde. L-Homoserine + NADP+ <=> L-Aspartate 4-semialdehyde + NADPH + H+ (R01775, EC 1.1.1.3). Catalysed by homoserine dehydrogenase: ABWH87_08365.

Modules complete in this genome:
- Lysine biosynthesis, succinyl-DAP pathway, aspartate => lysine (M00016)
